A KEGG organism pathway
Organism: Flavobacterium cyclinae (Prokaryotes > Bacteria > Bacteroidota > Flavobacterium)
Genes are placed on KEGG's reference pathway by orthology. The organism may not use every step.

Genes
  LOS86_08755: endonuclease III [K10773; EC 3.2.2.-, 4.2.99.18]
  ung (LOS86_08065): uracil-DNA glycosylase [K03648; EC 3.2.2.27]
  mutY (LOS86_12685): A/G-specific adenine glycosylase [K03575; EC 3.2.2.31]
  LOS86_01855: DNA-3-methyladenine glycosylase I [K01246; EC 3.2.2.20]
  xth (LOS86_01085): exodeoxyribonuclease III [K01142; EC 3.1.11.2]
  polA (LOS86_01915): DNA polymerase I [K02335; EC 2.7.7.7]
  recJ (LOS86_12880): single-stranded-DNA-specific exonuclease RecJ [K07462; EC 3.1.-.-]
  ligA (LOS86_09260): NAD-dependent DNA ligase LigA [K01972; EC 6.5.1.2]

This pathway is Base excision repair - Flavobacterium cyclinae.
KEGG pathway fcc03410
Class: Genetic Information Processing > Replication and repair

Base excision repair (BER) is the predominant DNA damage repair pathway for the processing of small base lesions, derived from oxidation and alkylation damages. BER is normally defined as DNA repair initiated by lesion-specific DNA glycosylases and completed by either of the two sub-pathways: short-patch BER where only one nucleotide is replaced and long-patch BER where 2-13 nucleotides are replaced. Each sub-pathway of BER relies on the formation of protein complexes that assemble at the site of the DNA lesion and facilitate repair in a coordinated fashion. This process of complex formation appears to provide an increase in specificity and efficiency to the BER pathway, thereby facilitating the maintenance of genome integrity by preventing the accumulation of highly toxic repair intermediates.
